A KEGG organism pathway
Organism: Apis mellifera (honey bee) (Eukaryotes > Animals > Insects > Hymenoptera)
Genes are placed on KEGG's reference pathway by orthology. The organism may not use every step.

## Interactions and regulation (reference wiring, genes placed by orthology)
Ctu1 activates Ctu2.
Nfs1 activates Uba4.
Urm1 activates Uba4.
Mocs2B binds Uba4 and Mocs2A.

## Genes
Nfs1 (410039): cysteine desulfurase [K04487; EC 2.8.1.7]
Urm1 (551580): ubiquitin-related modifier 1 [K12161]
Uba4 (724496): adenylyltransferase and sulfurtransferase MOCS3 [K11996; EC 2.7.7.80, 2.8.1.11]
Ctu1 (413889): cytoplasmic tRNA 2-thiolation protein 1 [K14168; EC 2.7.7.-]
Ctu2 (727009): cytoplasmic tRNA 2-thiolation protein 2 [K14169]
Mocs2A (113218772): molybdopterin synthase sulfur carrier subunit [K21232]
Mocs2B (414033): molybdopterin synthase catalytic subunit [K03635; EC 2.8.1.12]

This pathway is Sulfur relay system - Apis mellifera (honey bee).
KEGG pathway ame04122
Class: Genetic Information Processing > Folding, sorting and degradation
